Phenylalanine, tyrosine and tryptophan biosynthesis - Luteimonas yindakuii
KEGG pathway lus00400
Organism: Luteimonas yindakuii (Prokaryotes > Bacteria > other Gammaproteobacteria > Luteimonas)
Genes are placed on KEGG's reference pathway by orthology. The organism may not use every step.
Class: Metabolism > Amino acid metabolism

## Shikimate pathway, phosphoenolpyruvate + erythrose-4P => chorismate (module M00022, complete in this genome)
Step 1: Phosphoenolpyruvate + D-Erythrose 4-phosphate => 2-Dehydro-3-deoxy-D-arabino-heptonate 7-phosphate. Phosphoenolpyruvate + D-Erythrose 4-phosphate + H2O <=> 2-Dehydro-3-deoxy-D-arabino-heptonate 7-phosphate + Orthophosphate (R01826, EC 2.5.1.54). Catalysed by 3-deoxy-7-phosphoheptulonate synthase: E5843_11285.
Step 2: 2-Dehydro-3-deoxy-D-arabino-heptonate 7-phosphate => 3-Dehydroquinate. 2-Dehydro-3-deoxy-D-arabino-heptonate 7-phosphate <=> 3-Dehydroquinate + Orthophosphate (R03083, EC 4.2.3.4). Catalysed by shikimate kinase / 3-dehydroquinate synthase: E5843_04450.
Step 3: 3-Dehydroquinate <=> 3-Dehydroshikimate. 3-Dehydroquinate <=> 3-Dehydroshikimate + H2O (R03084, EC 4.2.1.10). Catalysed by 3-dehydroquinate dehydratase II: aroQ (E5843_02645).
Step 4: 3-Dehydroshikimate <=> Shikimate. Shikimate + NADP+ <=> 3-Dehydroshikimate + NADPH + H+ (R02413, EC 1.1.1.25). Catalysed by shikimate dehydrogenase: aroE (E5843_13865).
Step 5: Shikimate => Shikimate 3-phosphate. ATP + Shikimate <=> ADP + Shikimate 3-phosphate (R02412, EC 2.7.1.71). Catalysed by shikimate kinase / 3-dehydroquinate synthase: E5843_04450.
Step 6: Shikimate 3-phosphate <=> 5-O-(1-Carboxyvinyl)-3-phosphoshikimate. Phosphoenolpyruvate + Shikimate 3-phosphate <=> Orthophosphate + 5-O-(1-Carboxyvinyl)-3-phosphoshikimate (R03460, EC 2.5.1.19). Catalysed by 3-phosphoshikimate 1-carboxyvinyltransferase: aroA (E5843_07285).
Step 7: 5-O-(1-Carboxyvinyl)-3-phosphoshikimate => Chorismate. 5-O-(1-Carboxyvinyl)-3-phosphoshikimate <=> Chorismate + Orthophosphate (R01714, EC 4.2.3.5). Catalysed by chorismate synthase: aroC (E5843_09435).

## Tryptophan biosynthesis, chorismate => tryptophan (module M00023, complete in this genome)
Step 1: Chorismate => Anthranilate. Chorismate + Ammonia <=> Anthranilate + Pyruvate + H2O (R00985, EC 4.1.3.27). Catalysed by anthranilate synthase component I: E5843_03335; anthranilate synthase component II: E5843_03345. Alternatively: Chorismate + L-Glutamine <=> Anthranilate + Pyruvate + L-Glutamate (R00986, EC 4.1.3.27). Catalysed by anthranilate synthase component I: E5843_03335; anthranilate synthase component II: E5843_03345.
Step 2: Anthranilate <=> N-(5-Phospho-D-ribosyl)anthranilate. N-(5-Phospho-D-ribosyl)anthranilate + Diphosphate <=> Anthranilate + 5-Phospho-alpha-D-ribose 1-diphosphate (R01073, EC 2.4.2.18). Catalysed by anthranilate phosphoribosyltransferase: trpD (E5843_03350).
Step 3: N-(5-Phospho-D-ribosyl)anthranilate <=> 1-(2-Carboxyphenylamino)-1-deoxy-D-ribulose 5-phosphate (R03509, EC 5.3.1.24). Catalysed by phosphoribosylanthranilate isomerase: E5843_09410.
Step 4: 1-(2-Carboxyphenylamino)-1-deoxy-D-ribulose 5-phosphate <=> Indoleglycerol phosphate. 1-(2-Carboxyphenylamino)-1-deoxy-D-ribulose 5-phosphate <=> Indoleglycerol phosphate + CO2 + H2O (R03508, EC 4.1.1.48). Catalysed by indole-3-glycerol phosphate synthase: trpC (E5843_03355).
Step 5: Indoleglycerol phosphate <=> L-Tryptophan. L-Serine + Indoleglycerol phosphate <=> L-Tryptophan + D-Glyceraldehyde 3-phosphate + H2O (R02722, EC 4.2.1.20). Catalysed by tryptophan synthase alpha chain: E5843_09400; tryptophan synthase beta chain: trpB (E5843_09405).

## Phenylalanine biosynthesis, chorismate => phenylpyruvate => phenylalanine (module M00024, partly present)
Step 1: Chorismate <=> Prephenate (R01715, EC 5.4.99.5). Catalysed by chorismate mutase: E5843_07280.
Step 2: Prephenate => Phenylpyruvate. Reaction R01373. No gene is listed for this step.
Step 3: Phenylpyruvate <=> L-Phenylalanine. L-Phenylalanine + 2-Oxoglutarate <=> Phenylpyruvate + L-Glutamate (R00694, EC 2.6.1.57, 2.6.1.9). Catalysed by histidinol-phosphate aminotransferase: E5843_08525; aromatic-amino-acid transaminase: E5843_00525.

## Further reactions
  3-(4-Hydroxyphenyl)pyruvate <=> L-Tyrosine. L-Tyrosine + 2-Oxoglutarate <=> 3-(4-Hydroxyphenyl)pyruvate + L-Glutamate (R00734, EC 2.6.1.57, 2.6.1.9). Catalysed by histidinol-phosphate aminotransferase: E5843_08525; aromatic-amino-acid transaminase: E5843_00525.
  Prephenate => L-Arogenate. Oxaloacetate + L-Arogenate <=> L-Aspartate + Prephenate (R01731, EC 2.6.1.57). Catalysed by aromatic-amino-acid transaminase: E5843_00525.
  Chorismate => 3-Hydroxybenzoate. Chorismate <=> 3-Hydroxybenzoate + Pyruvate (R10597, EC 4.1.3.45). Catalysed by chorismate lyase / 3-hydroxybenzoate synthase: E5843_13855.
  Indoleglycerol phosphate <=> Indole. Indoleglycerol phosphate <=> Indole + D-Glyceraldehyde 3-phosphate (R02340, EC 4.2.1.20). Catalysed by tryptophan synthase alpha chain: E5843_09400; tryptophan synthase beta chain: trpB.
  Indole => L-Tryptophan. L-Serine + Indole <=> L-Tryptophan + H2O (R00674, EC 4.2.1.20). Catalysed by tryptophan synthase alpha chain: E5843_09400; tryptophan synthase beta chain: trpB.
  L-Phenylalanine => L-Tyrosine. Tetrahydrobiopterin + L-Phenylalanine + Oxygen <=> Dihydrobiopterin + L-Tyrosine + H2O (R01795, EC 1.14.16.1). Catalysed by phenylalanine-4-hydroxylase: E5843_00535.

## Modules complete in this genome
  Shikimate pathway, phosphoenolpyruvate + erythrose-4P => chorismate (M00022)
  Tryptophan biosynthesis, chorismate => tryptophan (M00023)
